Protein glycosylation in Microcaecilia unicolor

Class: Protein modification. Proteins placed by automatic annotation (unreviewed entries).

Member: alpha-1,3-mannosyl-glycoprotein 2-beta-N-acetylglucosaminyltransferase (EC 2.4.1.101). Genes: LOC115464354 (A0A6P7XDJ7), LOC115466303 (A0A6P7XLE1)
  N(4)-(alpha-D-Man-(1->3)-[alpha-D-Man-(1->3)-[alpha-D-Man-(1->6)]-alpha-D-Man-(1->6)]-beta-D-Man-(1->4)-beta-D-GlcNAc-(1->4)-beta-D-GlcNAc)-L-asparaginyl-[protein] (N-glucan mannose isomer 5A1,2) + UDP-N-acetyl-alpha-D-glucosamine = N(4)-{beta-D-GlcNAc-(1->2)-alpha-D-Man-(1->3)-[alpha-D-Man-(1->3)-[alpha-D-Man-(1->6)]-alpha-D-Man-(1->6)]-beta-D-Man-(1->4)-beta-D-GlcNAc-(1->4)-beta-D-GlcNAc}-L-asparaginyl-[protein] + UDP + H(+) [RHEA:11456]
Member: alpha-1,6-mannosyl-glycoprotein 2-beta-N-acetylglucosaminyltransferase (EC 2.4.1.143). Genes: MGAT2 (A0A6P7Z6Z3)
  an N(4)-{beta-D-GlcNAc-(1->2)-alpha-D-Man-(1->3)-[alpha-D-Man-(1->6)]-beta-D-Man-(1->4)-beta-D-GlcNAc-(1->4)-beta-D-GlcNAc}-L-asparaginyl-[protein] + UDP-N-acetyl-alpha-D-glucosamine = N(4)-{beta-D-GlcNAc-(1->2)-alpha-D-Man-(1->3)-[beta-D-GlcNAc-(1->2)-alpha-D-Man-(1->6)]-beta-D-Man-(1->4)-beta-D-GlcNAc-(1->4)-beta-D-GlcNAc}-L-asparaginyl-[protein] + UDP + H(+) [RHEA:12941]
Member: glycoprotein 6-alpha-L-fucosyltransferase (EC 2.4.1.68). Genes: FUT8 (A0A6P7YWA3)
  N(4)-{beta-D-GlcNAc-(1->2)-alpha-D-Man-(1->3)-[beta-D-GlcNAc-(1->2)-alpha-D-Man-(1->6)]-beta-D-Man-(1->4)-beta-D-GlcNAc-(1->4)-beta-D-GlcNAc}-L-asparaginyl-[protein] + GDP-beta-L-fucose = an N(4)-{beta-D-GlcNAc-(1->2)-alpha-D-Man-(1->3)-[beta-D-GlcNAc-(1->2)-alpha-D-Man-(1->6)]-beta-D-Man-(1->4)-beta-D-GlcNAc-(1->4)-[alpha-L-Fuc-(1->6)]-beta-D-GlcNAc}-L-asparaginyl-[protein] + GDP + H(+) [RHEA:12985]
Member: UDP-N-acetylglucosamine--dolichyl-phosphate N-acetylglucosaminephosphotransferase (EC 2.7.8.15). Genes: DPAGT1 (A0A6P7ZVJ6)
  a di-trans,poly-cis-dolichyl phosphate + UDP-N-acetyl-alpha-D-glucosamine = an N-acetyl-alpha-D-glucosaminyl-diphospho-di-trans,poly-cis-dolichol + UMP [RHEA:13289]
Member: dolichyldiphosphatase (EC 3.6.1.43). Genes: DOLPP1 (A0A6P7YFM1)
  a di-trans,poly-cis-dolichyl diphosphate + H2O = a di-trans,poly-cis-dolichyl phosphate + phosphate + H(+) [RHEA:14385]
Member: xylosylprotein 4-beta-galactosyltransferase (EC 2.4.1.133). Genes: B4GALT7 (A0A6P7Z0L9)
  3-O-(beta-D-xylosyl)-L-seryl-[protein] + UDP-alpha-D-galactose = 3-O-(beta-D-galactosyl-(1->4)-beta-D-xylosyl)-L-seryl-[protein] + UDP + H(+) [RHEA:15297]
Member: N-acetylgalactosaminide beta-1,3-galactosyltransferase (EC 2.4.1.122). Genes: LOC115465832 (A0A6P7XGY6), LOC115468844 (A0A6P7Y141)
  an N-acetyl-alpha-D-galactosaminyl derivative + UDP-alpha-D-galactose = a beta-D-galactosyl-(1->3)-N-acetyl-alpha-D-galactosaminyl derivative + UDP + H(+) [RHEA:15621]
Member: alpha-1,6-mannosyl-glycoprotein 6-beta-N-acetylglucosaminyltransferase (EC 2.4.1.155). Genes: MGAT5 (A0A6P7YCI3), MGAT5B (A0A6P7YG53)
  N(4)-{beta-D-GlcNAc-(1->2)-[beta-D-GlcNAc-(1->4)]-alpha-D-Man-(1->3)-[beta-D-GlcNAc-(1->2)-alpha-D-Man-(1->6)]-beta-D-Man-(1->4)-beta-D-GlcNAc-(1->4)-beta-D-GlcNAc}-L-asparaginyl-[protein] + UDP-N-acetyl-alpha-D-glucosamine = N(4)-{beta-D-GlcNAc-(1->2)-[beta-D-GlcNAc-(1->4)]-alpha-D-Man-(1->3)-[beta-D-GlcNAc-(1->2)-[beta-D-GlcNAc-(1->6)]-alpha-D-Man-(1->6)]-beta-D-Man-(1->4)-beta-D-GlcNAc-(1->4)-beta-D-GlcNAc}-L-asparaginyl-[protein] + UDP + H(+) [RHEA:16921]
Member: dolichyl-phosphate-mannose--protein mannosyltransferase (EC 2.4.1.109). Genes: POMT1 (A0A6P7YFF1)
  a di-trans,poly-cis-dolichyl beta-D-mannosyl phosphate + L-seryl-[protein] = 3-O-(alpha-D-mannosyl)-L-seryl-[protein] + a di-trans,poly-cis-dolichyl phosphate + H(+) [RHEA:17377]
  a di-trans,poly-cis-dolichyl beta-D-mannosyl phosphate + L-threonyl-[protein] = 3-O-(alpha-D-mannosyl)-L-threonyl-[protein] + a di-trans,poly-cis-dolichyl phosphate + H(+) [RHEA:53396]
Member: N-acetyllactosamine synthase (EC 2.4.1.90). Genes: B4GALT1 (A0A6P7XA58), LOC115470619 (A0A6P7Y3V9), B4GALT4 (A0A6P7Y4G9), LOC115472011 (A0A6P7YGA3), LOC115475544 (A0A6P7YV82)
  N-acetyl-D-glucosamine + UDP-alpha-D-galactose = beta-D-galactosyl-(1->4)-N-acetyl-D-glucosamine + UDP + H(+) [RHEA:17745]
Member: N-acetyllactosamine synthase (EC 2.4.1.90); neolactotriaosylceramide beta-1,4-galactosyltransferase (EC 2.4.1.275); beta-N-acetylglucosaminylglycopeptide beta-1,4-galactosyltransferase (EC 2.4.1.38). Genes: B4GALT3 (A0A6P7WMA9)
  N-acetyl-D-glucosamine + UDP-alpha-D-galactose = beta-D-galactosyl-(1->4)-N-acetyl-D-glucosamine + UDP + H(+) [RHEA:17745]
  a beta-D-GlcNAc-(1->3)-beta-D-Gal-(1->4)-beta-D-Glc-(1<->1)-Cer(d18:1(4E)) + UDP-alpha-D-galactose = a neolactoside nLc4Cer(d18:1(4E)) + UDP + H(+) [RHEA:31499]
  an N-acetyl-beta-D-glucosaminyl derivative + UDP-alpha-D-galactose = a beta-D-galactosyl-(1->4)-N-acetyl-beta-D-glucosaminyl derivative + UDP + H(+) [RHEA:22932]
  a neolactoside IV(3)-beta-GlcNAc-nLc4Cer + UDP-alpha-D-galactose = a neolactoside nLc6Cer + UDP + H(+) [RHEA:62548]
  a beta-D-glucosylceramide + UDP-alpha-D-galactose = a beta-D-galactosyl-(1->4)-beta-D-glucosyl-(1<->1)-ceramide + UDP + H(+) [RHEA:62552]
Member: dolichyl-phosphate beta-D-mannosyltransferase (EC 2.4.1.83). Genes: DPM1 (A0A6P7YRH5)
  a di-trans,poly-cis-dolichyl phosphate + GDP-alpha-D-mannose = a di-trans,poly-cis-dolichyl beta-D-mannosyl phosphate + GDP [RHEA:21184]
Member: dolichyl-diphosphooligosaccharide--protein glycotransferase (EC 2.4.99.18). Genes: STT3B (A0A6P7Y9W5), STT3A (A0A6P7ZU64)
  a di-trans,poly-cis-dolichyl diphosphooligosaccharide + L-asparaginyl-[protein] = N(4)-(oligosaccharide-(1->4)-N-acetyl-beta-D-glucosaminyl-(1->4)-N-acetyl-beta-D-glucosaminyl)-L-asparaginyl-[protein] + a di-trans,poly-cis-dolichyl diphosphate + H(+) [RHEA:22980]
Member: galactosylgalactosylxylosylprotein 3-beta-glucuronosyltransferase (EC 2.4.1.135). Genes: B3GAT2 (A0A6P7XW02), LOC115471384 (A0A6P7YDR8), B3GAT3 (A0A6P7Z7F1), B3GAT1 (A0A6P7ZEI7)
  3-O-(beta-D-galactosyl-(1->3)-beta-D-galactosyl-(1->4)-beta-D-xylosyl)-L-seryl-[protein] + UDP-alpha-D-glucuronate = 3-O-(beta-D-GlcA-(1->3)-beta-D-Gal-(1->3)-beta-D-Gal-(1->4)-beta-D-Xyl)-L-seryl-[protein] + UDP + H(+) [RHEA:24168]
Member: GDP-Man:Man1GlcNAc2-PP-dolichol alpha-1,3-mannosyltransferase (EC 2.4.1.132); GDP-Man:Man2GlcNAc2-PP-dolichol alpha-1,6-mannosyltransferase (EC 2.4.1.257). Genes: ALG2 (A0A6P7YD83)
  a beta-D-Man-(1->4)-beta-D-GlcNAc-(1->4)-alpha-D-GlcNAc-diphospho-di-trans,poly-cis-dolichol + GDP-alpha-D-mannose = an alpha-D-Man-(1->3)-beta-D-Man-(1->4)-beta-D-GlcNAc-(1->4)-alpha-D-GlcNAc-diphospho-di-trans,poly-cis-dolichol + GDP + H(+) [RHEA:29515]
  an alpha-D-Man-(1->3)-beta-D-Man-(1->4)-beta-D-GlcNAc-(1->4)-alpha-D-GlcNAc-diphospho-di-trans,poly-cis-dolichol + GDP-alpha-D-mannose = an alpha-D-Man-(1->3)-[alpha-D-Man-(1->6)]-beta-D-Man-(1->4)-beta-D-GlcNAc-(1->4)-alpha-D-GlcNAc-diphospho-di-trans,poly-cis-dolichol + GDP + H(+) [RHEA:29519]
  a beta-D-Man-(1->4)-beta-D-GlcNAc-(1->4)-alpha-D-GlcNAc-diphospho-di-trans,poly-cis-dolichol + GDP-alpha-D-mannose = an alpha-D-Man-(1->6)-beta-D-Man-(1->4)-beta-D-GlcNAc-(1->4)-alpha-D-GlcNAc-diphospho-di-trans,poly-cis-dolichol + GDP + H(+) [RHEA:79023]
  an alpha-D-Man-(1->6)-beta-D-Man-(1->4)-beta-D-GlcNAc-(1->4)-alpha-D-GlcNAc-diphospho-di-trans,poly-cis-dolichol + GDP-alpha-D-mannose = an alpha-D-Man-(1->3)-[alpha-D-Man-(1->6)]-beta-D-Man-(1->4)-beta-D-GlcNAc-(1->4)-alpha-D-GlcNAc-diphospho-di-trans,poly-cis-dolichol + GDP + H(+) [RHEA:79027]
Member: GDP-Man:Man3GlcNAc2-PP-dolichol alpha-1,2-mannosyltransferase (EC 2.4.1.131). Genes: ALG11 (A0A6P7XLS9)
  an alpha-D-Man-(1->3)-[alpha-D-Man-(1->6)]-beta-D-Man-(1->4)-beta-D-GlcNAc-(1->4)-alpha-D-GlcNAc-diphospho-di-trans,poly-cis-dolichol + 2 GDP-alpha-D-mannose = an alpha-D-Man-(1->2)-alpha-D-Man-(1->2)-alpha-D-Man-(1->3)-[alpha-D-Man-(1->6)]-beta-D-Man-(1->4)-beta-D-GlcNAc-(1->4)-alpha-D-GlcNAc-diphospho-di-trans,poly-cis-dolichol + 2 GDP + 2 H(+) [RHEA:29523]
Member: dolichyl-P-Man:Man5GlcNAc2-PP-dolichol alpha-1,3-mannosyltransferase (EC 2.4.1.258). Genes: ALG3 (A0A6P7Z793)
  an alpha-D-Man-(1->2)-alpha-D-Man-(1->2)-alpha-D-Man-(1->3)-[alpha-D-Man-(1->6)]-beta-D-Man-(1->4)-beta-D-GlcNAc-(1->4)-alpha-D-GlcNAc-diphospho-di-trans,poly-cis-dolichol + a di-trans,poly-cis-dolichyl beta-D-mannosyl phosphate = an alpha-D-Man-(1->2)-alpha-D-Man-(1->2)-alpha-D-Man-(1->3)-[alpha-D-Man-(1->3)-alpha-D-Man-(1->6)]-beta-D-Man-(1->4)-beta-D-GlcNAc-(1->4)-alpha-D-GlcNAc-diphospho-di-trans,poly-cis-dolichol + a di-trans,poly-cis-dolichyl phosphate + H(+) [RHEA:29527]
Member: dolichyl-P-Man:Man7GlcNAc2-PP-dolichol alpha-1,6-mannosyltransferase (EC 2.4.1.260). Genes: ALG12 (A0A6P7YWW3)
  an alpha-D-Man-(1->2)-alpha-D-Man-(1->2)-alpha-D-Man-(1->3)-[alpha-D-Man-(1->2)-alpha-D-Man-(1->3)-alpha-D-Man-(1->6)]-beta-D-Man-(1->4)-beta-D-GlcNAc-(1->4)-alpha-D-GlcNAc-diphospho-di-trans,poly-cis-dolichol + a di-trans,poly-cis-dolichyl beta-D-mannosyl phosphate = an alpha-D-Man-(1->2)-alpha-D-Man-(1->2)-alpha-D-Man-(1->3)-[alpha-D-Man-(1->2)-alpha-D-Man-(1->3)-[alpha-D-Man-(1->6)]-alpha-D-Man-(1->6)]-beta-D-Man-(1->4)-beta-D-GlcNAc-(1->4)-alpha-D-GlcNAc-diphospho-di-trans,poly-cis-dolichol + a di-trans,poly-cis-dolichyl phosphate + H(+) [RHEA:29535]
Member: dolichyl-P-Glc:Man9GlcNAc2-PP-dolichol alpha-1,3-glucosyltransferase (EC 2.4.1.267). Genes: ALG6 (A0A6P7YCI4)
  an alpha-D-Man-(1->2)-alpha-D-Man-(1->2)-alpha-D-Man-(1->3)-[alpha-D-Man-(1->2)-alpha-D-Man-(1->3)-[alpha-D-Man-(1->2)-alpha-D-Man-(1->6)]-alpha-D-Man-(1->6)]-beta-D-Man-(1->4)-beta-D-GlcNAc-(1->4)-alpha-D-GlcNAc-diphospho-di-trans,poly-cis-dolichol + a di-trans,poly-cis-dolichyl beta-D-glucosyl phosphate = an alpha-D-Glc-(1->3)-alpha-D-Man-(1->2)-alpha-D-Man-(1->2)-alpha-D-Man-(1->3)-[alpha-D-Man-(1->2)-alpha-D-Man-(1->3)-[alpha-D-Man-(1->2)-alpha-D-Man-(1->6)]-alpha-D-Man-(1->6)]-beta-D-Man-(1->4)-beta-D-GlcNAc-(1->4)-alpha-D-GlcNAc-diphospho-di-trans,poly-cis-dolichol + a di-trans,poly-cis-dolichyl phosphate + H(+) [RHEA:30635]
Member: glucosylceramide beta-1,4-galactosyltransferase (EC 2.4.1.274). Genes: B4GALT5 (A0A6P7YMP1), B4GALT6 (A0A6P7YR21)
  a beta-D-glucosyl-(1<->1')-N-acylsphing-4-enine + UDP-alpha-D-galactose = a beta-D-Gal-(1->4)-beta-D-Glc-(1<->1)-Cer(d18:1(4E)) + UDP + H(+) [RHEA:31495]
Member: protein O-mannose beta-1,4-N-acetylglucosaminyltransferase (EC 2.4.1.312). Genes: POMGNT2 (A0A6P7YGL5)
  3-O-(alpha-D-mannosyl)-L-threonyl-[protein] + UDP-N-acetyl-alpha-D-glucosamine = 3-O-(N-acetyl-beta-D-glucosaminyl-(1->4)-alpha-D-mannosyl)-L-threonyl-[protein] + UDP + H(+) [RHEA:37663]
Member. Genes: B4GAT1 (A0A6P7ZFM5)
  3-O-[beta-D-Xyl-(1->4)-Rib-ol-P-Rib-ol-P-3-beta-D-GalNAc-(1->3)-beta-D-GlcNAc-(1->4)-(O-6-P-alpha-D-Man)]-Thr-[protein] + UDP-alpha-D-glucuronate = 3-O-[beta-D-GlcA-(1->3)-beta-D-Xyl-(1->4)-Rib-ol-P-Rib-ol-P-3-beta-D-GalNAc-(1->3)-beta-D-GlcNAc-(1->4)-(O-6-P-alpha-D-Man)]-Thr-[protein] + UDP + H(+) [RHEA:46860]
Member. Genes: LOC115464602 (A0A6P7XE88), LOC115465011 (A0A6P7XFL7), LOC115465019 (A0A6P7XKT9), LOC115465012 (A0A6P7XLR1), LOC115465017 (A0A6P7XLR6), LOC115466539 (A0A6P7XME2), LOC115466542 (A0A6P7XMF0), LOC115466544 (A0A6P7XSQ9), LOC115466543 (A0A6P7XTC3)
  a ganglioside GM1 + GDP-beta-L-fucose = a ganglioside Fuc-GM1 + GDP + H(+) [RHEA:48292]
Member: polypeptide N-acetylgalactosaminyltransferase (EC 2.4.1.41). Genes: GALNTL6 (A0A6P7X3X2), GALNT2 (A0A6P7X9M1), GALNT6 (A0A6P7XLS0), GALNT14 (A0A6P7XMV3), GALNT11 (A0A6P7XUN5), GALNT3 (A0A6P7YLR3), GALNT10 (A0A6P7YPD1), GALNT16 (A0A6P7YSS4)
  L-threonyl-[protein] + UDP-N-acetyl-alpha-D-galactosamine = a 3-O-[N-acetyl-alpha-D-galactosaminyl]-L-threonyl-[protein] + UDP + H(+) [RHEA:52424]
  L-seryl-[protein] + UDP-N-acetyl-alpha-D-galactosamine = a 3-O-[N-acetyl-alpha-D-galactosaminyl]-L-seryl-[protein] + UDP + H(+) [RHEA:23956]
Member: ditrans,polycis-polyprenyl diphosphate synthase [(2E,6E)-farnesyl diphosphate specific] (EC 2.5.1.87). Genes: NUS1 (A0A6P7XFV2)
  n isopentenyl diphosphate + (2E,6E)-farnesyl diphosphate = a di-trans,poly-cis-polyprenyl diphosphate + n diphosphate [RHEA:53008]
Member: dolichyl-phosphate-mannose--protein mannosyltransferase (EC 2.4.1.109). Genes: POMT1 (A0A6P7YKW9), POMT2 (A0A6P7YQS2)
  a di-trans,poly-cis-dolichyl beta-D-mannosyl phosphate + L-threonyl-[protein] = 3-O-(alpha-D-mannosyl)-L-threonyl-[protein] + a di-trans,poly-cis-dolichyl phosphate + H(+) [RHEA:53396]
  a di-trans,poly-cis-dolichyl beta-D-mannosyl phosphate + L-seryl-[protein] = 3-O-(alpha-D-mannosyl)-L-seryl-[protein] + a di-trans,poly-cis-dolichyl phosphate + H(+) [RHEA:17377]
Member: D-ribitol-5-phosphate cytidylyltransferase (EC 2.7.7.40). Genes: CRPPA (A0A6P7XW54)
  D-ribose 5-phosphate + CTP + H(+) = CDP-D-ribose + diphosphate [RHEA:53872]
  D-ribitol 5-phosphate + CTP + H(+) = CDP-L-ribitol + diphosphate [RHEA:12456]
  D-ribulose 5-phosphate + CTP + H(+) = CDP-D-ribulose + diphosphate [RHEA:53612]
Member. Genes: POMGNT1 (A0A6P7YGF6)
  3-O-(alpha-D-mannosyl)-L-threonyl-[protein] + UDP-N-acetyl-alpha-D-glucosamine = 3-O-(N-acetyl-beta-D-glucosaminyl-(1->2)-alpha-D-mannosyl)-L-threonyl-[protein] + UDP + H(+) [RHEA:54128]
Member. Genes: FUT7 (A0A6P7YD19)
  an N-acetyl-alpha-neuraminyl-(2->3)-beta-D-galactosyl-(1->4)-N-acetyl-beta-D-glucosaminyl derivative + GDP-beta-L-fucose = an alpha-Neu5Ac-(2->3)-beta-D-Gal-(1->4)-[alpha-L-Fuc-(1->3)]-beta-D-GlcNAc derivative + GDP + H(+) [RHEA:56076]
Member: 4-galactosyl-N-acetylglucosaminide 3-alpha-L-fucosyltransferase (EC 2.4.1.152). Genes: FUT9 (A0A6P7XHH7)
  an N-acetyl-alpha-neuraminyl-(2->3)-beta-D-galactosyl-(1->4)-N-acetyl-beta-D-glucosaminyl derivative + GDP-beta-L-fucose = an alpha-Neu5Ac-(2->3)-beta-D-Gal-(1->4)-[alpha-L-Fuc-(1->3)]-beta-D-GlcNAc derivative + GDP + H(+) [RHEA:56076]
  a beta-D-galactosyl-(1->4)-N-acetyl-beta-D-glucosaminyl derivative + GDP-beta-L-fucose = a beta-D-galactosyl-(1->4)-[alpha-L-fucosyl-(1->3)]-N-acetyl-beta-D-glucosaminyl derivative + GDP + H(+) [RHEA:14257]
  a neolactoside nLc4Cer + GDP-beta-L-fucose = a neolactoside III(3)-alpha-Fuc-nLc4Cer + GDP + H(+) [RHEA:48376]
  an alpha-Neu5Ac-(2->3)-beta-D-Gal-(1->4)-beta-D-GlcNAc-(1->3)-beta-D-Gal-(1->4)-beta-D-GlcNAc derivative + GDP-beta-L-fucose = an alpha-Neu5Ac-(2->3)-beta-D-Gal-(1->4)-beta-D-GlcNAc-(1->3)-beta-D-Gal-(1->4)-[alpha-L-Fuc-(1->3)]-beta-D-GlcNAc derivative + GDP + H(+) [RHEA:68044]
  alpha-N-glycoloylneuraminosyl-(2->3)-beta-D-galactosyl-(1->4)-N-acetyl-beta-D-glucosaminyl-(1->3)-beta-D-galactosyl-(1->4)-N-acetyl-beta-D-glucosaminyl-(1->3)-beta-D-galactosyl-(1->4)-beta-D-glucosyl-(1<->1')-ceramide + GDP-beta-L-fucose = alpha-N-glycoloylneuraminosyl-(2->3)-beta-D-galactosyl-(1->4)-N-acetyl-beta-D-glucosaminyl-(1->3)-beta-D-galactosyl-(1->4)-[alpha-L-fucosyl-(1->3)]-N-acetyl-beta-D-glucosaminyl-(1->3)-beta-D-galactosyl-(1->4)-beta-D-glucosyl-(1<->1')-ceramide + GDP + H(+) [RHEA:48388]
  beta-D-Gal-(1->4)-beta-D-GlcNAc-(1->3)-beta-D-Gal-(1->4)-D-Glc + GDP-beta-L-fucose = beta-D-Gal-(1->4)-[alpha-L-Fuc-(1->3)]-beta-D-GlcNAc-(1->3)-beta-D-Gal-(1->4)-D-Glc + GDP + H(+) [RHEA:77187]
  an alpha-L-Fuc-(1->2)-beta-D-Gal-(1->4)-beta-D-GlcNAc derivative + GDP-beta-L-fucose = an alpha-L-Fuc-(1->2)-beta-D-Gal-(1->4)-[alpha-L-Fuc-(1->3)]-beta-D-GlcNAc derivative + GDP + H(+) [RHEA:77191]
  alpha-D-galactosyl-(1->3)-beta-D-galactosyl-(1->4)-N-acetyl-beta-D-glucosaminyl-(1->3)-beta-D-galactosyl-(1->4)-beta-D-glucosyl-(1<->1')-ceramide + GDP-beta-L-fucose = a neolactoside IV(3)-alpha-Gal,III(3)-alpha-Fuc-nLc4Cer + GDP + H(+) [RHEA:48380]
Member: 4-galactosyl-N-acetylglucosaminide 3-alpha-L-fucosyltransferase (EC 2.4.1.152); 3-galactosyl-N-acetylglucosaminide 4-alpha-L-fucosyltransferase (EC 2.4.1.65). Genes: LOC115458643 (A0A6P7WVG0), LOC115468955 (A0A6P7XNS1), LOC115468954 (A0A6P7Y2D3)
  an N-acetyl-alpha-neuraminyl-(2->3)-beta-D-galactosyl-(1->4)-N-acetyl-beta-D-glucosaminyl derivative + GDP-beta-L-fucose = an alpha-Neu5Ac-(2->3)-beta-D-Gal-(1->4)-[alpha-L-Fuc-(1->3)]-beta-D-GlcNAc derivative + GDP + H(+) [RHEA:56076]
  a beta-D-galactosyl-(1->4)-N-acetyl-beta-D-glucosaminyl derivative + GDP-beta-L-fucose = a beta-D-galactosyl-(1->4)-[alpha-L-fucosyl-(1->3)]-N-acetyl-beta-D-glucosaminyl derivative + GDP + H(+) [RHEA:14257]
  an alpha-Neu5Ac-(2->3)-beta-D-Gal-(1->4)-beta-D-GlcNAc-(1->3)-beta-D-Gal-(1->4)-[alpha-L-Fuc-(1->3)]-beta-D-GlcNAc derivative + GDP-beta-L-fucose = an alpha-Neu5Ac-(2->3)-beta-D-Gal-(1->4)-[alpha-L-Fuc-(1->3)]-beta-D-GlcNAc-(1->3)-beta-D-Gal-(1->4)-[alpha-L-Fuc-(1->3)]-beta-D-GlcNAc derivative + GDP + H(+) [RHEA:52864]
  beta-D-galactosyl-(1->4)-N-acetyl-D-glucosamine + GDP-beta-L-fucose = beta-D-galactosyl-(1->4)-[alpha-L-fucosyl-(1->3)]-N-acetyl-D-glucosamine + GDP + H(+) [RHEA:62824]
  a beta-D-galactosyl-(1->3)-N-acetyl-beta-D-glucosaminyl derivative + GDP-beta-L-fucose = a beta-D-galactosyl-(1->3)-[alpha-L-fucosyl-(1->4)]-N-acetyl-beta-D-glucosaminyl derivative + GDP + H(+) [RHEA:23628]
  an alpha-Neu5Ac-(2->3)-beta-D-Gal-(1->3)-D-GlcNAc derivative + GDP-beta-L-fucose = an alpha-Neu5Ac-(2->3)-beta-D-Gal-(1->3)-[alpha-L-Fuc-(1->4)]-beta-D-GlcNAc derivative + GDP + H(+) [RHEA:62904]
Member: 4-galactosyl-N-acetylglucosaminide 3-alpha-L-fucosyltransferase (EC 2.4.1.152). Genes: FUT4 (A0A6P7XI99)
  an N-acetyl-alpha-neuraminyl-(2->3)-beta-D-galactosyl-(1->4)-N-acetyl-beta-D-glucosaminyl derivative + GDP-beta-L-fucose = an alpha-Neu5Ac-(2->3)-beta-D-Gal-(1->4)-[alpha-L-Fuc-(1->3)]-beta-D-GlcNAc derivative + GDP + H(+) [RHEA:56076]
  a beta-D-galactosyl-(1->4)-N-acetyl-beta-D-glucosaminyl derivative + GDP-beta-L-fucose = a beta-D-galactosyl-(1->4)-[alpha-L-fucosyl-(1->3)]-N-acetyl-beta-D-glucosaminyl derivative + GDP + H(+) [RHEA:14257]
  an alpha-Neu5Ac-(2->3)-beta-D-Gal-(1->4)-beta-D-GlcNAc-(1->3)-beta-D-Gal-(1->4)-beta-D-GlcNAc derivative + GDP-beta-L-fucose = an alpha-Neu5Ac-(2->3)-beta-D-Gal-(1->4)-beta-D-GlcNAc-(1->3)-beta-D-Gal-(1->4)-[alpha-L-Fuc-(1->3)]-beta-D-GlcNAc derivative + GDP + H(+) [RHEA:68044]
  an alpha-Neu5Ac-(2->3)-beta-D-Gal-(1->4)-beta-D-GlcNAc6S derivative + GDP-beta-L-fucose = an alpha-Neu5Ac-(2->3)-beta-D-Gal-(1->4)-[alpha-L-Fuc-(1->3)]-beta-D-GlcNAc6S derivative + GDP + H(+) [RHEA:62004]
Member. Genes: UGGT2 (A0A6P7Y2K1)
  N(4)-(alpha-D-Man-(1->2)-alpha-D-Man-(1->2)-alpha-D-Man-(1->3)-[alpha-D-Man-(1->2)-alpha-D-Man-(1->3)-[alpha-D-Man-(1->2)-alpha-D-Man-(1->6)]-alpha-D-Man-(1->6)]-beta-D-Man-(1->4)-beta-D-GlcNAc-(1->4)-beta-D-GlcNAc)-L-asparaginyl-[protein] (N-glucan mannose isomer 9A1,2,3B1,2,3) + UDP-alpha-D-glucose = N(4)-(alpha-D-Glc-(1->3)-alpha-D-Man-(1->2)-alpha-D-Man-(1->2)-alpha-D-Man-(1->3)-[alpha-D-Man-(1->2)-alpha-D-Man-(1->3)-[alpha-D-Man-(1->2)-alpha-D-Man-(1->6)]-alpha-D-Man-(1->6)]-beta-D-Man-(1->4)-beta-D-GlcNAc-(1->4)-beta-D-GlcNAc)-L-asparaginyl-[protein] + UDP + H(+) [RHEA:61304]
Member: peptide-O-fucosyltransferase (EC 2.4.1.221). Genes: POFUT3 (A0A6P7X687), POFUT4 (A0A6P7YMK8)
  L-seryl-[protein] + GDP-beta-L-fucose = 3-O-(alpha-L-fucosyl)-L-seryl-[protein] + GDP + H(+) [RHEA:63644]
  L-threonyl-[protein] + GDP-beta-L-fucose = 3-O-(alpha-L-fucosyl)-L-threonyl-[protein] + GDP + H(+) [RHEA:70491]
Member: peptide-O-fucosyltransferase (EC 2.4.1.221). Genes: POFUT1 (A0A6P7Z0G4)
  L-threonyl-[protein] + GDP-beta-L-fucose = 3-O-(alpha-L-fucosyl)-L-threonyl-[protein] + GDP + H(+) [RHEA:70491]
  L-seryl-[protein] + GDP-beta-L-fucose = 3-O-(alpha-L-fucosyl)-L-seryl-[protein] + GDP + H(+) [RHEA:63644]
Member: polyprenal reductase (EC 1.3.1.94); 3-oxo-5alpha-steroid 4-dehydrogenase (NADP(+)) (EC 1.3.1.22). Genes: SRD5A3 (A0A6P7X1L3)
  a di-trans,poly-cis-dolichal + NADP(+) = a di-trans,poly-cis-polyprenal + NADPH + H(+) [RHEA:80727]
  a 3-oxo-5alpha-steroid + NADP(+) = a 3-oxo-Delta(4)-steroid + NADPH + H(+) [RHEA:54384]
  17beta-hydroxy-5alpha-androstan-3-one + NADP(+) = testosterone + NADPH + H(+) [RHEA:50820]
  androst-4-ene-3,17-dione + NADPH + H(+) = 5alpha-androstan-3,17-dione + NADP(+) [RHEA:50816]
Other members. Genes: DDOST (A0A6P7WLR7), DPM3 (A0A6P7WQF4), GALNT17 (A0A6P7WTT3), TUSC3 (A0A6P7WVS7), LOC115457791 (A0A6P7WZA5), GALNT7 (A0A6P7X225), LOC115464768 (A0A6P7X5V3), OSTC (A0A6P7XDW9), GALNT18 (A0A6P7XNA9), LOC115466220 (A0A6P7XRY6), GALNT1 (A0A6P7XYN7), ALG8 (A0A6P7XYX0), LOC115469062 (A0A6P7Y2X9), RPN1 (A0A6P7Y348), LOC115469681 (A0A6P7Y6F2), GALNT12 (A0A6P7Y769), LOC115471760 (A0A6P7Y913), B4GALT4 (A0A6P7YAC1), MAGT1 (A0A6P7YBA3), GALNT4 (A0A6P7YCR7), DPM2 (A0A6P7YFZ1), OGT (A0A6P7YI57), RPN2 (A0A6P7YKD7), GALNT13 (A0A6P7YLK4), GALNT5 (A0A6P7YRS7), TMTC2 (A0A6P7YU79), TMTC3 (A0A6P7YXF4), TMTC1 (A0A6P7Z182), EXT1 (A0A6P7Z4D3), EXTL1 (A0A6P7ZAY2), ALG9 (A0A6P7ZFI3), GALNT9 (A0A6P7ZFN6)
